Protein homeostasis > ubiquitin-proteasome system > N-degron pathways > Pro/N-degron pathway > GID ubiquitination complex > ubiquitin-conjugating component GID3
Brassica oleracea, MapMan bin assignment (PLAZA 5.0)

Identifier: 19.2.1.3.1.3
Parent bin: Protein homeostasis > ubiquitin-proteasome system > N-degron pathways > Pro/N-degron pathway > GID ubiquitination complex

Genes assigned to this bin (3):
- BolC4t26431H
- BolC4t28701H
- BolC3t15385H
